EMBL GEMs Oceanibulbus indolifex HEL 45: Exchange and demand reactions
Organism: Oceanibulbus indolifex HEL 45
133 reactions.

Boundary reactions, extracellular space, both ways: D-Glucose; H2O; 2',3'-Cyclic AMP; 2',3'-Cyclic CMP; 2',3'-Cyclic GMP; 2',3'-Cyclic UMP; H+; 2-Phosphoglycolate; L-Leucine; 3'-AMP; 3'-cmp; 3'-GMP; 3'-UMP; 4-Hydroxybenzaldehyde; L-Alanine; Chloride; Acetaldehyde; Acetate; Choline; Phosphate; Adenosine; Ammonium; D-Alanine; Glycine; L-Threonine; L-Arginine; Cys-Gly; N-Acetyl-D-glucosamine(anhydrous)N-Acetylmuramic acid; Fe3+; L-Lysine; Ornithine; L-Aspartate; Arsenite; Arsenate; Potassium; L-Proline; Methanol; Butanol; Butyrate (n-C4:0); Benzaldehyde; Calcium; Choline sulfate; Magnesium; Mn2+; Co2+; Zinc; Succinate; Formate; Oxalate; CO2; Cu2+; Cu+; O2; L-Glutamate; Cytidine; Diacetyl; Decanoate (n-C10:0); 2-Dehydro-3-deoxy-D-gluconate; D-Lactate; D-Serine; Ethanolamine; Ethanol; H2; Fe2+; Enterochelin; D-Fructose; D-Galactose; Beta D-Galactose; D-Galactonate; D Galactarate; D-Galactarate; Reduced glutathione; D-Gluconate; D-Glucuronate; Glycine betaine; Glycerol; Guanosine; Guanine; Hydrogen sulfide; L-Histidine; 4-Hydroxyphenylacetate; Hypoxanthine; Hexanoate (n-C6:0); Taurine; L-Isoleucine; KDO(2)-lipid IV(A); L-Lactate; Maltoheptaose; D-Mannose; Two linked disacharide pentapeptide murein units (uncrosslinked, middle of chain); Two disacharide linked murein units, pentapeptide crosslinked tetrapeptide (A2pm->D-ala) (middle of chain); Three disacharide linked murein units (pentapeptide crosslinked tetrapeptide (A2pm->D-ala) tetrapeptide corsslinked tetrapeptide (A2pm->D-ala)) (middle of chain); Two disacharide linked murein units, tetrapeptide corsslinked tetrapeptide (A2pm->D-ala) (middle of chain); Three disacharide linked murein units (tetrapeptide crosslinked tetrapeptide (A2pm->D-ala) & tetrapeptide corsslinked tetrapeptide (A2pm->D-ala)) (middle of chain); Two linked disacharide pentapeptide and tetrapeptide murein units (uncrosslinked, middle of chain); Two linked disacharide tetrapeptide murein units (uncrosslinked, middle of chain); Two linked disacharide tetrapeptide and tripeptide murein units (uncrosslinked, middle of chain); Two linked disacharide pentapeptide and tripeptide murein units (uncrosslinked, middle of chain); L-Methionine; Molybdate; NMN; Nitrite; N Ribosylnicotinamide C11H15N2O5; Nitrate; Uridine; Undecaprenyl diphosphate galactose-rhamnose-mannose-abequose-acetyl; Octanoate (n-C8:0); Phthiocerol dimycocerosate A (Mtb); Propionate (n-C3:0); L-Prolinylglycine; Putrescine; Pyruvate; Sulfate; L-Valine; Spermidine; D-Ribose; Salmochelin-S4; Sulfite; Sulfur; D-tartrate; Thiamin; Toluene; Trehalose; Thiosulfate; Vanillin; Xanthine.

Boundary reactions, cytosol, leaves the system: 2-Octaprenyl-6-hydroxyphenol; P-Cresol; 5'-deoxyribose; Bis-molybdopterin guanine dinucleotide; Heme O; Lipoate (protein bound); Siroheme.